Organism: Pisum sativum
Source: MapMan bin assignment (PLAZA 5.0)

Component (1):
Psat5g287440

Component (1):
Psat5g035560

MapMan bin: Lipid metabolism > glycerolipid biosynthesis > phosphatidylethanolamine > mitochondrial phosphatidylserine decarboxylation pathway > phosphatidylserine-transfer-dependent route > UPS2-Mdm35 phospholipid transfer complex
Identifier: 5.2.4.3.1.1
Parent bin: Lipid metabolism > glycerolipid biosynthesis > phosphatidylethanolamine > mitochondrial phosphatidylserine decarboxylation pathway > phosphatidylserine-transfer-dependent route
Child terms with annotated genes: Lipid metabolism > glycerolipid biosynthesis > phosphatidylethanolamine > mitochondrial phosphatidylserine decarboxylation pathway > phosphatidylserine-transfer-dependent route > UPS2-Mdm35 phospholipid transfer complex > component UPS2 (1); Lipid metabolism > glycerolipid biosynthesis > phosphatidylethanolamine > mitochondrial phosphatidylserine decarboxylation pathway > phosphatidylserine-transfer-dependent route > UPS2-Mdm35 phospholipid transfer complex > component Mdm35 (1)
